Organism: Manihot esculenta
Source: MapMan bin assignment (MapMan store resource 540)

Genes assigned to this bin (1):
- LOC110601599 (50S ribosomal protein L28, chloroplastic)

MapMan bin: Protein biosynthesis > organelle machinery > plastidial ribosome biogenesis > large ribosomal subunit proteome > component bL28c
Identifier: 17.6.2.2.24
Parent bin: Protein biosynthesis > organelle machinery > plastidial ribosome biogenesis > large ribosomal subunit proteome
